L-tryptophan biosynthesis in Roseovarius indicus

Class: Amino-acid biosynthesis. Proteins placed by automatic annotation (unreviewed entries).

Sub-pathway: L-tryptophan from chorismate
Step 1 of 5: anthranilate synthase (EC 4.1.3.27). Genes: trpE (XM52_13415, A0A0T5P8R1)
  chorismate + L-glutamine = anthranilate + pyruvate + L-glutamate + H(+) [RHEA:21732]
Step 2 of 5: anthranilate phosphoribosyltransferase (EC 2.4.2.18). Genes: trpD (XM52_13385, A0A0T5P915)
  N-(5-phospho-beta-D-ribosyl)anthranilate + diphosphate = 5-phospho-alpha-D-ribose 1-diphosphate + anthranilate [RHEA:11768]
Step 3 of 5: phosphoribosylanthranilate isomerase (EC 5.3.1.24). Genes: trpF (XM52_17405, A0A0T5P6C2)
  N-(5-phospho-beta-D-ribosyl)anthranilate = 1-(2-carboxyphenylamino)-1-deoxy-D-ribulose 5-phosphate [RHEA:21540]
Step 4 of 5: indole-3-glycerol-phosphate synthase (EC 4.1.1.48). Genes: trpC (XM52_13380, A0A0T5P8I8)
  1-(2-carboxyphenylamino)-1-deoxy-D-ribulose 5-phosphate + H(+) = (1S,2R)-1-C-(indol-3-yl)glycerol 3-phosphate + CO2 + H2O [RHEA:23476]
Step 5 of 5: tryptophan synthase (EC 4.2.1.20). Genes: trpB (XM52_17415, A0A0T5P615), trpA (XM52_17485, A0A0T5P6Y4)
  (1S,2R)-1-C-(indol-3-yl)glycerol 3-phosphate + L-serine = D-glyceraldehyde 3-phosphate + L-tryptophan + H2O [RHEA:10532]
